# Vancomycin resistance - Longicatena caecimuris
KEGG pathway lcg01502
Organism: Longicatena caecimuris (Prokaryotes > Bacteria > other Bacillota > Longicatena)
Derived from the reference map by orthology, which does not show that the pathway is active here.
Class: Human Diseases > Drug resistance: antimicrobial

## Interactions and regulation (reference wiring, genes placed by orthology)
Key: -> activation, -| inhibition, => induced expression, =| repressed expression, --- binding, -+- dissociation, ..> indirect effect, -/- lost interaction, ... state change.
Vancomycin is linked to vanS/L3BBH23_22110 [vanSC]/L3BBH23_22120 [vanSC] (relation type not given)
vanS/L3BBH23_22110 [vanSC]/L3BBH23_22120 [vanSC] -> vanR_1/vanR_2 (phosphorylation)
vanR_1/vanR_2 => vanXB; vanHB; vanB; vanG; L3BBH23_12110 [vanY]; L3BBH23_19060 [vanT]

## Genes
vanS (L3BBH23_19270): vancomycin resistance histidine kinase VanS [K18350; EC 2.7.13.3]
L3BBH23_22110: hypothetical protein [K18350; EC 2.7.13.3]
L3BBH23_22120: hypothetical protein [K18350; EC 2.7.13.3]
vanR_1 (L3BBH23_19280): DNA-binding response regulator [K18349]
vanR_2 (L3BBH23_22130): DNA-binding response regulator [K18349]
vanXB (L3BBH23_19230): D-alanyl-D-alanine dipeptidase [K08641; EC 3.4.13.22]
ddl (L3BBH23_22630): D-alanine--D-alanine ligase [K01921; EC 6.3.2.4]
vanHB (L3BBH23_19250): D-specific alpha-keto acid dehydrogenase [K18347; EC 1.1.1.-]
vanB (L3BBH23_19240): vancomycin B-type resistance protein VanB [K15739; EC 6.1.2.1]
L3BBH23_22640: Mur ligase [K01929; EC 6.3.2.10]
murF (L3BBH23_19080): UDP-N-acetylmuramoyl-tripeptide--D-alanyl-D-alanine ligase [K01929; EC 6.3.2.10]
mraY (L3BBH23_20250): phospho-N-acetylmuramoyl-pentapeptide-transferase [K01000; EC 2.7.8.13]
murG (L3BBH23_18040): UDP-N-acetylglucosamine--N-acetylmuramyl-(pentapeptide) pyrophosphoryl-undecaprenol N-acetylglucosamine transferase [K02563; EC 2.4.1.227]
vanG (L3BBH23_19070): D-alanine--D-alanine ligase [K18856; EC 6.3.2.35]
L3BBH23_12110: hypothetical protein [K07260; EC 3.4.17.14]
L3BBH23_19060: alanine racemase [K18348; EC 5.1.1.18, 5.1.1.1]
